DTTP biosynthesis in Marinicella litoralis

Class: Pyrimidine metabolism. Proteins placed by automatic annotation (unreviewed entries).

Member: thymidylate synthase (EC 2.1.1.45). Genes: thyA (C8D91_2353, A0A4R6XMB5)
  dUMP + (6R)-5,10-methylene-5,6,7,8-tetrahydrofolate = 7,8-dihydrofolate + dTMP [RHEA:12104]
